Sulfate assimilation in Aspergillus piperis CBS 112811

Class: Sulfur metabolism. Proteins placed by automatic annotation (unreviewed entries).

Member: adenylyl-sulfate kinase (EC 2.7.1.25); sulfate adenylyltransferase (EC 2.7.7.4). Genes: MET3 (BO85DRAFT_449239, A0A8G1R2C8)
  adenosine 5'-phosphosulfate + ATP = 3'-phosphoadenylyl sulfate + ADP + H(+) [RHEA:24152]
  sulfate + ATP + H(+) = adenosine 5'-phosphosulfate + diphosphate [RHEA:18133]
